Organism: Thermomonospora curvata DSM 43183. Proteins placed by automatic annotation (unreviewed entries).

Sub-pathway: FAD from FMN
Step 1 of 1: FAD synthase (EC 2.7.7.2); riboflavin kinase (EC 2.7.1.26). Genes: Tcur_3326 (D1AAF1)
  FMN + ATP + H(+) = FAD + diphosphate [RHEA:17237]
  riboflavin + ATP = FMN + ADP + H(+) [RHEA:14357]

Pathway: FAD biosynthesis (cofactor biosynthesis) in Thermomonospora curvata DSM 43183.
